# Coenzyme metabolism > chlorophyll metabolism > chlorophyll catabolism > chlorophyllase (CLH)

Organism: Oryza sativa ssp. japonica
Source: MapMan bin assignment (PLAZA 5.0)

Genes assigned to this bin (2):
- LOC4348648 (chlorophyllase-2)
- Os02g0286700

Identifier: 7.13.2.1
Parent bin: Coenzyme metabolism > chlorophyll metabolism > chlorophyll catabolism
